A KEGG organism pathway
Organism: Desulfolutivibrio sulfodismutans (Prokaryotes > Bacteria > Thermodesulfobacteriota > Desulfolutivibrio)
The steps and any description are KEGG's general ones. This genome's genes are matched to them by orthology.

## Reactions
  L-Asparagine => L-Aspartate. L-Asparagine + H2O <=> L-Aspartate + Ammonia (R00485, EC 3.5.1.1). Catalysed by L-asparaginase: GD606_11245.
  Glycine <=> L-Serine. 5,10-Methylenetetrahydrofolate + Glycine + H2O <=> Tetrahydrofolate + L-Serine (R00945, EC 2.1.2.1). Catalysed by glycine hydroxymethyltransferase: GD606_05700, GD606_16485.

The pathway described above: Cyanoamino acid metabolism - Desulfolutivibrio sulfodismutans
KEGG pathway dsd00460
Class: Metabolism > Metabolism of other amino acids
